Caffeine metabolism - Baudoinia panamericana
KEGG pathway bcom00232
Organism: Baudoinia panamericana (Eukaryotes > Fungi > Ascomycetes > Dothideomycetes)
Genes are placed on KEGG's reference pathway by orthology. The organism may not use every step.
Only part of this genome's gene assignments is listed here.
Class: Metabolism > Biosynthesis of other secondary metabolites

## Reactions
* 1-Methylxanthine => 1-Methyluric acid. 1-Methylxanthine + H2O + Oxygen <=> 1-Methyluric acid + Hydrogen peroxide (R07942, EC 1.17.3.2). Catalysed by xanthine dehydrogenase/oxidase: BAUCODRAFT_577650.
* 1,3,7-Trimethyluric acid => 3,6,8-Trimethylallantoin. 1,3,7-Trimethyluric acid + Oxygen + 2 H2O <=> 3,6,8-Trimethylallantoin + CO2 + Hydrogen peroxide (R07981, EC 1.7.3.3). Catalysed by urate oxidase: BAUCODRAFT_114390.
* 1,7-Dimethylxanthine => 1,7-Dimethyluric acid. 1,7-Dimethylxanthine + Oxygen + H2O <=> 1,7-Dimethyluric acid + Hydrogen peroxide (R07977, EC 1.17.3.2). Catalysed by xanthine dehydrogenase/oxidase: BAUCODRAFT_577650.
* Theobromine => 3,7-Dimethyluric acid. Theobromine + H2O + Oxygen <=> 3,7-Dimethyluric acid + Hydrogen peroxide (R07978, EC 1.17.3.2). Catalysed by xanthine dehydrogenase/oxidase: BAUCODRAFT_577650.
* 7-Methylxanthine => 7-Methyluric acid. 7-Methylxanthine + Oxygen + H2O <=> 7-Methyluric acid + Hydrogen peroxide (R07979, EC 1.17.3.2). Catalysed by xanthine dehydrogenase/oxidase: BAUCODRAFT_577650.
